Methylamine degradation in Luteipulveratus halotolerans

Class: One-carbon metabolism. Proteins placed by automatic annotation (unreviewed entries).

Other members. Genes: VV01_09180 (A0A0L6CID9)
